# Microbulbifer sp. TRSA002

Carbohydrate-active enzymes of this genome, by CAZy family (locus or protein name [GenBank protein]).
Taxonomy ID: 3243382
Lineage: cellular organisms; Bacteria; Pseudomonadati; Pseudomonadota; Gammaproteobacteria; Cellvibrionales; Microbulbiferaceae; Microbulbifer; unclassified Microbulbifer
Glycoside Hydrolases (GH) in 31 proteins; GlycosylTransferases (GT) in 43 proteins; Polysaccharide Lyases (PL) in 2 proteins; Carbohydrate Esterases (CE) in 5 proteins; Auxiliary Activitys (AA) in 3 proteins; Carbohydrate-Binding Modules (CBM) in 15 proteins

GH3 (2): ACJJI4_11720 (NagZ) [XZZ37832.1]; ACJJI4_03795 [XZZ36302.1]
GH12 (1): ACJJI4_14500 [XZZ33857.1]
GH13 (4): ACJJI4_18295 [XZZ34583.1]; ACJJI4_18320 [XZZ34588.1]; ACJJI4_18130 [XZZ34552.1]; ACJJI4_18275 [XZZ34579.1]
GH16 (1): ACJJI4_14450 [XZZ33847.1]
GH16+CBM32+CBM32 (1): ACJJI4_14455 [XZZ33848.1]
GH18 (2): ACJJI4_01605 [XZZ35881.1]; ACJJI4_19525 [XZZ34821.1]
GH18+CBM5+CBM5 (1): ACJJI4_10445 [XZZ37587.1]
GH20 (1): ACJJI4_10365 [XZZ37572.1]
GH23 (5): ACJJI4_14750 (MltF) [XZZ33905.1]; ACJJI4_19015 [XZZ34719.1]; ACJJI4_14170 [XZZ33798.1]; ACJJI4_00580 [XZZ35687.1]; ACJJI4_11770 [XZZ37842.1]
GH23+CBM50+CBM50+CBM50 (1): ACJJI4_05840 [XZZ36686.1]
GH31 (1): ACJJI4_18270 [XZZ34578.1]
GH65 (1): ACJJI4_06495 [XZZ36816.1]
GH103 (2): ACJJI4_22015 [XZZ35280.1]; ACJJI4_16055 (MltB) [XZZ34156.1]
GH178 (1): ACJJI4_13210 [XZZ33611.1]
GH191 (1): ACJJI4_07400 [XZZ36992.1]
GHnc (3): ACJJI4_04915 [XZZ36522.1]; ACJJI4_18900 [XZZ34696.1]; ACJJI4_24005 [XZZ37998.1]
GT1 (1): ACJJI4_04700 [XZZ36479.1]
GT2 (10): ACJJI4_10060 [XZZ37512.1]; ACJJI4_11860 [XZZ33359.1]; ACJJI4_09935 [XZZ37488.1]; ACJJI4_14765 [XZZ33908.1]; ACJJI4_18565 [XZZ34635.1]; ACJJI4_15185 [XZZ33990.1]; ACJJI4_15170 [XZZ33987.1]; ACJJI4_21265 [XZZ35141.1]; ACJJI4_21270 [XZZ35142.1]; ACJJI4_11845 [XZZ37855.1]
GT2+GT2 (1): ACJJI4_01525 [XZZ35866.1]
GT4 (12): ACJJI4_13220 [XZZ33613.1]; ACJJI4_13170 [XZZ33603.1]; ACJJI4_11285 [XZZ37747.1]; ACJJI4_18570 [XZZ34636.1]; ACJJI4_01930 [XZZ35938.1]; ACJJI4_13475 [XZZ33663.1]; ACJJI4_11870 [XZZ33361.1]; ACJJI4_11865 [XZZ33360.1]; ACJJI4_15180 [XZZ33989.1]; ACJJI4_11890 [XZZ33365.1]; ACJJI4_11910 [XZZ33369.1]; ACJJI4_18530 [XZZ34628.1]
GT4+GT2 (1): ACJJI4_20565 [XZZ35006.1]
GT4+GT2+GT2 (1): ACJJI4_01510 (fragment) [XZZ35863.1]
GT8 (1): ACJJI4_12345 [XZZ33449.1]
GT19 (1): ACJJI4_13905 (LpxB) [XZZ33748.1]
GT25 (1): ACJJI4_02270 [XZZ36004.1]
GT28 (1): ACJJI4_15270 (MurG) [XZZ34006.1]
GT30 (1): ACJJI4_18560 (WaaA) [XZZ34634.1]
GT51 (3): ACJJI4_22990 (MrcB) [XZZ35465.1]; ACJJI4_08115 (PbpC) [XZZ37131.1]; ACJJI4_21870 [XZZ35254.1]
GT107+GT107 (1): ACJJI4_01540 (fragment) [XZZ35869.1]
GT119 (2): ACJJI4_15275 (FtsW) [XZZ34007.1]; ACJJI4_16060 (RodA) [XZZ34157.1]
GT121 (1): ACJJI4_18585 [XZZ34639.1]
GTnc (3): ACJJI4_20570 [XZZ35007.1]; ACJJI4_11900 [XZZ33367.1]; ACJJI4_01535 [XZZ35868.1]
PL14 (1): ACJJI4_05900 [XZZ36697.1]
PL38 (1): ACJJI4_12440 [XZZ33467.1]
CE4 (2): ACJJI4_13295 [XZZ33628.1]; ACJJI4_04025 [XZZ36347.1]
CE9 (2): ACJJI4_15800 (NagA) [XZZ34105.1]; ACJJI4_10400 (NagA) [XZZ37579.1]
CE11 (1): ACJJI4_15245 (LpxC) [XZZ34002.1]
AA10+CBM12+CBM12 (1): ACJJI4_06005 [XZZ36718.1]
AA10+CBM5 (1): ACJJI4_06710 [XZZ36858.1]
AA10+CBM73 (1): ACJJI4_17860 (GbpA) [XZZ34498.1]
CBM2+CBM2 (1): ACJJI4_13470 [XZZ33662.1]
CBM5+CBM5+GH19 (1): ACJJI4_16470 [XZZ34233.1]
CBM5+GH18+CBM5 (1): ACJJI4_10375 [XZZ37574.1]
CBM13 (1): ACJJI4_06200 [XZZ36757.1]
CBM32 (1): ACJJI4_11380 [XZZ37766.1]
CBM48+GH13 (1): ACJJI4_17605 (PulA) [XZZ34448.1]
CBM50 (3): ACJJI4_20860 [XZZ35063.1]; ACJJI4_03880 [XZZ36319.1]; ACJJI4_21965 [XZZ35272.1]